Riboflavin biosynthesis in Methylorubrum populi BJ001

Class: Cofactor biosynthesis. Proteins placed by automatic annotation (unreviewed entries).

Sub-pathway: 2-hydroxy-3-oxobutyl phosphate from D-ribulose 5-phosphate
Step 1 of 1: 3,4-dihydroxy-2-butanone-4-phosphate synthase (EC 4.1.99.12). Genes: ribB (Mpop_3177, B1ZHL1)
  D-ribulose 5-phosphate = (2S)-2-hydroxy-3-oxobutyl phosphate + formate + H(+) [RHEA:18457]

Sub-pathway: 5-amino-6-(D-ribitylamino)uracil from GTP
Step 2 of 4: diaminohydroxyphosphoribosylaminopyrimidine deaminase (EC 3.5.4.26); 5-amino-6-(5-phosphoribosylamino)uracil reductase (EC 1.1.1.193). Genes: Mpop_3363 (B1ZJM8)
  2,5-diamino-6-hydroxy-4-(5-phosphoribosylamino)-pyrimidine + H2O + H(+) = 5-amino-6-(5-phospho-D-ribosylamino)uracil + NH4(+) [RHEA:21868]
  5-amino-6-(5-phospho-D-ribitylamino)uracil + NADP(+) = 5-amino-6-(5-phospho-D-ribosylamino)uracil + NADPH + H(+) [RHEA:17845]
